# Cellular respiration > oxidative phosphorylation > NADH dehydrogenase complex > non-core modules > beta subcomplex > component NDUFB9

Organism: Avicennia marina
Source: MapMan bin assignment (PLAZA 5.0)

Genes assigned to this bin (2):
- MSTRG.20040
- MSTRG.27675

Identifier: 2.4.1.4.2.7
Parent bin: Cellular respiration > oxidative phosphorylation > NADH dehydrogenase complex > non-core modules > beta subcomplex
